Porphyrin metabolism - Helicobacter heilmannii
KEGG pathway hhm00860
Organism: Helicobacter heilmannii (Prokaryotes > Bacteria > Campylobacterota > Helicobacter)
Projected from a reference pathway through KEGG orthologs, so not all of it need apply to this organism.
Class: Metabolism > Metabolism of cofactors and vitamins

Porphyrins are a group of chemical compounds with the backbone ring structure consisting of four linked pyrrole units. Metal complexes of porphyrins, as well as those of corrinoids with the one-carbon shorter ring structure, play important biological roles. They include iron-containing heme, magnesium-containing chlorophyll, nickel-containing coenzyme F430 and cobalt-containing cobamide (such as vitamin B12 coenzyme) as shown in this map.

Heme biosynthesis, plants and bacteria, glutamate => heme (module M00121, complete in this genome):
1. L-Glutamate => L-Glutamyl-tRNA(Glu). tRNA(Glu) + L-Glutamate + ATP <=> L-Glutamyl-tRNA(Glu) + Diphosphate + AMP (R05578, EC 6.1.1.17). Catalysed by glutamyl-tRNA synthetase: BN341_19000, BN341_5090.
2. L-Glutamyl-tRNA(Glu) => (S)-4-Amino-5-oxopentanoate. L-Glutamyl-tRNA(Glu) + NADPH + H+ <=> (S)-4-Amino-5-oxopentanoate + tRNA(Glu) + NADP+ (R04109, EC 1.2.1.70). Catalysed by glutamyl-tRNA reductase: BN341_850.
3. (S)-4-Amino-5-oxopentanoate => 5-Aminolevulinate. 5-Aminolevulinate <=> (S)-4-Amino-5-oxopentanoate (R02272, EC 5.4.3.8). Catalysed by glutamate-1-semialdehyde 2,1-aminomutase: BN341_10610.
4. 5-Aminolevulinate => Porphobilinogen. 2 5-Aminolevulinate <=> Porphobilinogen + 2 H2O (R00036, EC 4.2.1.24). Catalysed by porphobilinogen synthase: BN341_12470.
5. Porphobilinogen => Hydroxymethylbilane. 4 Porphobilinogen + H2O <=> Hydroxymethylbilane + 4 Ammonia (R00084, EC 2.5.1.61). Catalysed by hydroxymethylbilane synthase: BN341_880.
6. Hydroxymethylbilane => Uroporphyrinogen III. Hydroxymethylbilane <=> Uroporphyrinogen III + H2O (R03165, EC 4.2.1.75). Catalysed by uroporphyrinogen-III synthase: BN341_9580, BN341_9610.
7. Uroporphyrinogen III => Coproporphyrinogen III. Uroporphyrinogen III <=> Coproporphyrinogen III + 4 CO2 (R03197, EC 4.1.1.37). Catalysed by uroporphyrinogen decarboxylase: BN341_2040.
8. Coproporphyrinogen III => Protoporphyrinogen IX. Coproporphyrinogen III + 2 S-Adenosyl-L-methionine <=> Protoporphyrinogen IX + 2 CO2 + 2 L-Methionine + 2 5'-Deoxyadenosine (R06895, EC 1.3.98.3). Catalysed by oxygen-independent coproporphyrinogen III oxidase: BN341_420.
9. Protoporphyrinogen IX => Protoporphyrin. Protoporphyrinogen IX + 3 Acceptor <=> Protoporphyrin + 3 Reduced acceptor (R12605, EC 1.3.99.-). Catalysed by protoporphyrinogen IX oxidase: BN341_11960.
10. Protoporphyrin => Heme. Protoporphyrin + Fe2+ <=> Heme + 2 H+ (R00310, EC 4.98.1.1). Catalysed by protoporphyrin/coproporphyrin ferrochelatase: BN341_19560.

Further reactions:
  Coproporphyrin III => Fe-coproporphyrin III. Fe-coproporphyrin III + 2 H+ <=> Coproporphyrin III + Fe2+ (R11329, EC 4.99.1.9). Catalysed by protoporphyrin/coproporphyrin ferrochelatase: BN341_19560.
  Uroporphyrinogen I => Coproporphyrinogen I. Uroporphyrinogen I <=> Coproporphyrinogen I + 4 CO2 (R04972, EC 4.1.1.37). Catalysed by uroporphyrinogen decarboxylase: BN341_2040.
  Heme => Biliverdin-IX-delta + Fe2+. Heme + 3 Reduced acceptor + 3 Oxygen <=> Biliverdin-IX-delta + CO + Fe2+ + 3 Acceptor + 3 H2O (R11816, EC 1.14.99.58). Catalysed by heme oxygenase (biliverdin-IX-beta and delta-forming): BN341_1460.
  Heme => Biliverdin-IX-beta + Fe2+. Heme + 3 Reduced acceptor + 3 Oxygen <=> Biliverdin-IX-beta + CO + Fe2+ + 3 Acceptor + 3 H2O (R11817, EC 1.14.99.58). Catalysed by heme oxygenase (biliverdin-IX-beta and delta-forming): BN341_1460.

Modules complete in this genome:
  Heme biosynthesis, plants and bacteria, glutamate => heme (M00121)
